Glycerophospholipid metabolism in unclassified Clostridiales Family XIII. Incertae Sedis (metagenomic species pangenome msp_1053)
Subsystem of Gut microbiome atlas model msp_1053, a genome-scale metabolic model of unclassified Clostridiales Family XIII. Incertae Sedis (metagenomic species pangenome msp_1053). It holds 11 reactions.
The model file names no subsystems; reactions are grouped by the subsystem or pathway that their identifiers have in BiGG, VMH, KEGG or MetaCyc, so a group may be only a fragment of its pathway.

1. sn-Glycerol-3-phosphate:NAD+ 2-oxidoreductase (rxn00611), EC 1.1.1.8, 1.1.1.94, 1.1.1.261
   NADH + H+ + Glycerone-phosphate => NAD + Glycerol-3-phosphate  (cytosol)

2. CDPdiacylglycerol:sn-glycerol-3-phosphate 3-phosphatidyltransferase (rxn06045), EC 2.7.8.5
   Glycerol-3-phosphate + CDP-diacylglycerol => CMP + Phosphatidylglycerophosphate  (cytosol)

3. sn-Glycerol-3-phosphate:NADP+ 2-oxidoreductase (rxn00612), EC 1.1.1.261, 1.1.1.94
   NADPH + H+ + Glycerone-phosphate => NADP + Glycerol-3-phosphate  (cytosol)

4. sn-Glycero-3-phosphocholine glycerophosphohydrolase (rxn00758), EC 3.1.4.2, 3.1.4.46
   H2O + Glycerophosphocholine => Glycerol-3-phosphate + Choline  (cytosol)

5. sn-Glycero-3-phosphoethanolamine glycerophosphohydrolase (rxn01073), EC 3.1.4.2, 3.1.4.46
   H2O + Glycerophosphoethanolamine => Glycerol-3-phosphate + Aminoethanol  (cytosol)

6. CTP:phosphatidate cytidyltransferase (rxn06043), EC 2.7.7.41
   CTP + 1,2-diacyl-sn-glycerol 3-phosphate <=> PPi + CDP-diacylglycerol  (cytosol)

7. rxn06081, EC 2.7.8.-
   CDP-diacylglycerol + Phosphatidylglycerol => CMP + Cardiolipin  (cytosol)

8. cardiolipin synthase (rxn07267), EC 2.7.8.-
   2 Phosphatidylglycerol <=> Glycerol + Cardiolipin  (cytosol)

9. S-Adenosyl-L-methionine:phosphatidyl-N-methylethanolamine (rxn05970), EC 2.1.1.71
   S-Adenosyl-homocysteine + H+ + Lecithin => S-Adenosyl-L-methionine + Phosphatidyl-N-dimethylethanolamine  (cytosol)

10. S-Adenosyl-L-methionine:phosphatidylethanolamine N-methyltransferase (rxn06091), EC 2.1.1.17
   S-Adenosyl-L-methionine + Phosphatidylethanolamine => S-Adenosyl-homocysteine + H+ + Phosphatidyl-N-methylethanolamine  (cytosol)

11. S-Adenosyl-L-methionine:phosphatidyl-N-methylethanolamine (rxn06376), EC 2.1.1.71
   S-Adenosyl-L-methionine + Phosphatidyl-N-methylethanolamine <=> S-Adenosyl-homocysteine + Phosphatidyl-N-dimethylethanolamine  (cytosol)